Organism: Halalkalibacillus sediminis. Proteins placed by automatic annotation (unreviewed entries).

Sub-pathway: dimethylallyl diphosphate from (2E)-4-hydroxy-3-methylbutenyl diphosphate
Step 1 of 1: 4-hydroxy-3-methylbut-2-enyl diphosphate reductase (EC 1.17.7.4). Genes: ispH (CEY16_04475, A0A2I0QY29)
  isopentenyl diphosphate + 2 oxidized [2Fe-2S]-[ferredoxin] + H2O = (2E)-4-hydroxy-3-methylbut-2-enyl diphosphate + 2 reduced [2Fe-2S]-[ferredoxin] + 2 H(+) [RHEA:24488]
  dimethylallyl diphosphate + 2 oxidized [2Fe-2S]-[ferredoxin] + H2O = (2E)-4-hydroxy-3-methylbut-2-enyl diphosphate + 2 reduced [2Fe-2S]-[ferredoxin] + 2 H(+) [RHEA:24825]

Pathway: dimethylallyl diphosphate biosynthesis (isoprenoid biosynthesis) in Halalkalibacillus sediminis.
